A KEGG organism pathway
Organism: Triticum dicoccoides (wild emmer wheat) (Eukaryotes > Plants > Monocots > Grass family)
Derived from the reference map by orthology, which does not show that the pathway is active here.

## Genes
- 119302515: ATPase ASNA1 homolog [K01551; EC 7.3.2.7, 7.3.-.-]
- 119311195: ATPase ASNA1 homolog [K01551; EC 7.3.2.7, 7.3.-.-]
- 119317864: ATPase GET3B-like [K01551; EC 7.3.2.7, 7.3.-.-]
- 119324183: ATPase GET3B-like [K01551; EC 7.3.2.7, 7.3.-.-]
- 119355378: ATPase GET3B-like isoform X1 [K01551; EC 7.3.2.7, 7.3.-.-]
- 119367910: ATPase GET3B-like [K01551; EC 7.3.2.7, 7.3.-.-]
- 119268101: protein translocase subunit SECA1, chloroplastic-like isoform X1 [K03070; EC 7.4.2.8]
- 119275939: protein translocase subunit SECA1, chloroplastic-like isoform X1 [K03070; EC 7.4.2.8]
- 119286475: protein translocase subunit SECA2, chloroplastic-like isoform X1 [K03070; EC 7.4.2.8]
- 119295297: protein translocase subunit SECA2, chloroplastic-like isoform X1 [K03070; EC 7.4.2.8]
- 119301796: thylakoidal processing peptidase 1, chloroplastic-like [K03100; EC 3.4.21.89]
- 119303263: probable thylakoidal processing peptidase 2, chloroplastic [K03100; EC 3.4.21.89]
- 119309944: thylakoidal processing peptidase 1, chloroplastic-like [K03100; EC 3.4.21.89]
- 119311933: probable thylakoidal processing peptidase 2, chloroplastic [K03100; EC 3.4.21.89]
- 119331977: chloroplast processing peptidase-like [K03100; EC 3.4.21.89]
- 119332456: chloroplast processing peptidase-like [K03100; EC 3.4.21.89]
- 119340675: chloroplast processing peptidase-like [K03100; EC 3.4.21.89]
- 119340911: chloroplast processing peptidase-like isoform X1 [K03100; EC 3.4.21.89]
- 119344024: chloroplast processing peptidase-like isoform X1 [K03100; EC 3.4.21.89]
- 119344026: chloroplast processing peptidase-like isoform X1 [K03100; EC 3.4.21.89]
- 119345045: chloroplast processing peptidase-like isoform X1 [K03100; EC 3.4.21.89]
- 119279667: signal recognition particle 54 kDa protein 2-like [K03106; EC 3.6.5.4]
- 119286158: signal recognition particle 54 kDa protein 2 [K03106; EC 3.6.5.4]
- 119286312: signal recognition particle 54 kDa protein, chloroplastic-like [K03106; EC 3.6.5.4]
- 119286313: signal recognition particle 54 kDa protein, chloroplastic-like [K03106; EC 3.6.5.4]
- 119295464: signal recognition particle 54 kDa protein, chloroplastic-like [K03106; EC 3.6.5.4]
- 119295465: signal recognition particle 54 kDa protein, chloroplastic-like [K03106; EC 3.6.5.4]
- 119309400: signal recognition particle 54 kDa protein 3-like [K03106; EC 3.6.5.4]
- 119319285: signal recognition particle 54 kDa protein 3 [K03106; EC 3.6.5.4]
- 119323364: signal recognition particle 54 kDa protein 2-like [K03106; EC 3.6.5.4]
- 119348927: signal recognition particle 54 kDa protein 2-like [K03106; EC 3.6.5.4]
- 119270555: fused signal recognition particle receptor [K03110]
- 119278731: fused signal recognition particle receptor [K03110]
- 119266982: inner membrane protein ALBINO3, chloroplastic-like [K03217]
- 119294222: mitochondrial inner membrane protein OXA1-like [K03217]
- 119312809: inner membrane protein PPF-1, chloroplastic-like [K03217]
- 119336193: mitochondrial inner membrane protein OXA1-like [K03217]
- 119280818: protein transport protein Sec61 subunit gamma-like [K07342]
- 119294141: protein transport protein Sec61 subunit gamma-like [K07342]
- 119297645: protein transport protein Sec61 subunit gamma-like [K07342]
- 119304106: protein transport protein Sec61 subunit gamma-like [K07342]
- 119314948: protein transport protein Sec61 subunit gamma-like [K07342]
- 119316300: protein transport protein Sec61 subunit gamma-like [K07342]
- 119321789: protein transport protein Sec61 subunit gamma-like [K07342]
- 119322750: protein transport protein Sec61 subunit gamma-like [K07342]
- 119323146: protein transport protein Sec61 subunit gamma-like [K07342]
- 119327583: protein transport protein Sec61 subunit gamma-like [K07342]
- 119327888: protein transport protein Sec61 subunit gamma-like [K07342]
- 119332372: protein transport protein Sec61 subunit gamma [K07342]
- 119335906: protein transport protein Sec61 subunit gamma-like [K07342]
- 119340430: protein transport protein Sec61 subunit gamma [K07342]
- 119344884: protein transport protein Sec61 subunit gamma-like [K07342]
- 119358759: protein transport protein Sec61 subunit gamma-like [K07342]
- 119359586: protein transport protein Sec61 subunit gamma-like [K07342]
- 119366717: protein transport protein Sec61 subunit gamma-like [K07342]
- 119368990: protein transport protein Sec61 subunit gamma-like [K07342]
- 119268215: protein transport protein Sec61 subunit beta-like [K09481]
- 119276086: protein transport protein Sec61 subunit beta-like [K09481]
- 119286166: protein transport protein Sec61 subunit beta-like [K09481]
- 119295648: protein transport protein Sec61 subunit beta-like [K09481]
- 119296819: protein transport protein Sec61 subunit beta-like [K09481]
- 119301022: protein transport protein Sec61 subunit beta-like [K09481]
- 119307063: protein transport protein Sec61 subunit beta-like [K09481]
- 119308537: protein transport protein Sec61 subunit beta-like [K09481]
- 119294430: heat shock 70 kDa protein BIP2-like [K09490; EC 5.6.1.10]
- 119305877: heat shock 70 kDa protein BIP5-like [K09490; EC 5.6.1.10]
- 119319558: luminal-binding protein 2 [K09490; EC 5.6.1.10]
- 119320434: luminal-binding protein 2 [K09490; EC 5.6.1.10]
- 119339282: luminal-binding protein 4-like [K09490; EC 5.6.1.10]
- 119340064: heat shock 70 kDa protein BIP5-like [K09490; EC 5.6.1.10]
- 119340592: heat shock 70 kDa protein BIP5-like [K09490; EC 5.6.1.10]
- 119341958: luminal-binding protein-like [K09490; EC 5.6.1.10]
- 119343781: heat shock 70 kDa protein BIP4-like [K09490; EC 5.6.1.10]
- 119347642: heat shock 70 kDa protein BIP4-like [K09490; EC 5.6.1.10]
- 119350642: heat shock 70 kDa protein BIP4-like [K09490; EC 5.6.1.10]
- 119352423: heat shock 70 kDa protein BIP5-like [K09490; EC 5.6.1.10]
- 119352424: heat shock 70 kDa protein BIP5-like [K09490; EC 5.6.1.10]
- 119352425: heat shock 70 kDa protein BIP5-like [K09490; EC 5.6.1.10]
- 119352428: heat shock 70 kDa protein BIP5-like [K09490; EC 5.6.1.10]
- 119352429: heat shock 70 kDa protein BIP4-like [K09490; EC 5.6.1.10]
- 119352430: heat shock 70 kDa protein BIP5-like [K09490; EC 5.6.1.10]
- 119352431: heat shock 70 kDa protein BIP5-like [K09490; EC 5.6.1.10]
- 119353300: heat shock 70 kDa protein BIP5-like [K09490; EC 5.6.1.10]
- 119357162: heat shock 70 kDa protein BIP5-like [K09490; EC 5.6.1.10]
- 119362431: heat shock 70 kDa protein BIP5-like [K09490; EC 5.6.1.10]
- 119354862: dnaJ protein ERDJ2-like [K09540]
- 119363991: dnaJ protein ERDJ2 [K09540]
- 119319311: mitochondrial inner membrane protease subunit 1-like [K09647; EC 3.4.21.-]
- 119325108: mitochondrial inner membrane protease subunit 1-like [K09647; EC 3.4.21.-]
- 119287646: mitochondrial inner membrane protease subunit 2-like [K09648; EC 3.4.21.-]
- 119294036: mitochondrial inner membrane protease subunit 2-like [K09648; EC 3.4.21.-]
- 119298047: mitochondrial inner membrane protease subunit 2-like [K09648; EC 3.4.21.-]
- 119302458: mitochondrial inner membrane protease subunit 2-like [K09648; EC 3.4.21.-]
- 119310249: mitochondrial inner membrane protease subunit 2-like [K09648; EC 3.4.21.-]
- 119311138: mitochondrial inner membrane protease subunit 2-like isoform X1 [K09648; EC 3.4.21.-]
- 119352621: mitochondrial inner membrane protease subunit 2-like [K09648; EC 3.4.21.-]
- 119361632: mitochondrial inner membrane protease subunit 2-like isoform X1 [K09648; EC 3.4.21.-]
- 119275698: protein transport protein Sec61 subunit alpha-like [K10956]
- 119284911: protein transport protein Sec61 subunit alpha-like [K10956]
- 119291224: protein transport protein Sec61 subunit alpha-like [K10956]
- 119296289: protein transport protein Sec61 subunit alpha-like isoform X1 [K10956]
- 119296290: protein transport protein Sec61 subunit alpha-like isoform X1 [K10956]
- 119296292: protein transport protein Sec61 subunit alpha-like [K10956]
- 119299722: protein transport protein Sec61 subunit alpha-like [K10956]
- 119301064: preprotein translocase subunit SECY, chloroplastic-like [K10956]
- 119301348: protein transport protein Sec61 subunit alpha-like [K10956]
- 119308589: preprotein translocase subunit SECY, chloroplastic-like [K10956]
- 119308915: protein transport protein Sec61 subunit alpha-like [K10956]
- 119309781: protein transport protein Sec61 subunit alpha-like [K10956]
- 119340149: protein transport protein Sec61 subunit alpha-like [K10956]
- 119329525: signal recognition particle receptor subunit beta-like [K12272]
- 119330170: signal recognition particle receptor subunit beta-like [K12272]
- 119316927: uncharacterized protein LOC119316927 [K12275]
- 119322567: uncharacterized protein LOC119322567 [K12275]
- 119269509: probable signal peptidase complex subunit 1 isoform X1 [K12946; EC 3.4.-.-]
- 119355272: probable signal peptidase complex subunit 2 [K12947; EC 3.4.-.-]
- 119311557: signal peptidase complex subunit 3B-like [K12948; EC 3.4.-.-]
- 119276896: signal peptidase complex catalytic subunit SEC11A-like [K13280; EC 3.4.21.89]
- 119303660: signal peptidase complex catalytic subunit SEC11A-like [K13280; EC 3.4.21.89]
- 119312340: signal peptidase complex catalytic subunit SEC11A-like [K13280; EC 3.4.21.89]
- 119316404: signal peptidase complex catalytic subunit SEC11A-like [K13280; EC 3.4.21.89]
- 119318089: signal peptidase complex catalytic subunit SEC11C-like [K13280; EC 3.4.21.89]
- 119322306: signal peptidase complex catalytic subunit SEC11C-like [K13280; EC 3.4.21.89]
- 119341256: signal peptidase complex catalytic subunit SEC11A-like [K13280; EC 3.4.21.89]
- 119332652: uncharacterized protein LOC119332652 [K22384]
- 119341499: uncharacterized protein LOC119341499 [K22384]
- 119317330: transmembrane protein 208 homolog [K27164]
- 119323093: transmembrane protein 208-like [K27164]

This pathway is Protein export - Triticum dicoccoides (wild emmer wheat).
KEGG pathway tdc03060
Class: Genetic Information Processing > Folding, sorting and degradation

The protein export is the active transport of proteins from the cytoplasm to the exterior of the cell, or to the periplasmic compartment in Gram-negative bacteria. The sec dependent pathway is the general protein export system that transports newly synthesized proteins into or across the cell membrane. The translocation channel is formed from a conserved trimeric membrane protein complex, called the Sec61/SecY complex. The twin-arginine translocation (Tat) pathway is another protein transport system that transports folded proteins in bacteria, archaea, and chloroplasts. Many Tat systems comprise three functionally different membrane proteins, TatA, TatB, and TatC, but TatA and TatE seem to have overlapping functions, with TatA having by far the more important role.
